One subsystem of Gut microbiome atlas model msp_1727, a genome-scale metabolic model of unclassified Alistipes (metagenomic species pangenome msp_1727): 8 reactions.
The model file names no subsystems; reactions are grouped by the subsystem or pathway that their identifiers have in BiGG, VMH, KEGG or MetaCyc, so a group may be only a fragment of its pathway.

1. UDP-N-acetylmuramoyl-L-alanyl-D-glutamyl-L-lysine:alanyl-D-alanine, EC 6.3.2.10
   ATP + Ala-Ala + UDP-N-acetylmuramoyl-L-alanyl-D-glutamyl-L-lysine → ADP + Phosphate + H+ + UDP-N-acetylmuramoyl-L-alanyl-D-glutamyl-L-lysyl-D-alanyl-D-alanine  (cytosol)

2. UDP-N-acetylmuramoyl-L-alanyl-D-glutamyl-L-lysine:alanyl-D-alanine, EC 6.3.2.10
   ATP + Ala-Ala + UDP-N-acetylmuramoyl-L-alanyl-gamma-D-glutamyl-L-lysine → ADP + Phosphate + H+ + UDPMurAc(oyl-L-Ala-D-gamma-Glu-L-Lys-D-Ala-D-Ala)  (cytosol)

3. UDPMurAc(oyl-L-Ala-D-gamma-Glu-L-Lys-D-Ala-D-Ala):undecaprenyl-, EC 2.7.8.13
   Undecaprenylphosphate + UDPMurAc(oyl-L-Ala-D-gamma-Glu-L-Lys-D-Ala-D-Ala) ⇌ UMP + MurAc(oyl-L-Ala-D-gamma-Glu-L-Lys-D-Ala-D-Ala)-diphospho- undecaprenol  (cytosol)

4. UDPMurAc(oyl-L-Ala-D-gamma-Glu-L-Lys-D-Ala-D-Ala):undecaprenyl-, EC 2.7.8.13
   Undecaprenylphosphate + UDP-N-acetylmuramoyl-L-alanyl-D-glutamyl-6-carboxy-L-lysyl-D-alanyl- D-alanine ⇌ UMP + Undecaprenyl-diphospho-N-acetylmuramoyl-L-alanyl-D-glutamyl-meso-2-6-diaminopimeloyl-D-alanyl-D-alanine  (cytosol)

5. UDP-N-acetylglucosamine-N-acetylmuramyl-(pentapeptide)pyrophosphoryl-undecaprenol N-acetylglucosamine transferase, EC 2.4.1.227
   UDP-N-acetylglucosamine + Undecaprenyl-diphospho-N-acetylmuramoyl-L-alanyl-D-glutamyl-meso-2-6-diaminopimeloyl-D-alanyl-D-alanine ⇌ UDP + Undecaprenyl-diphospho-N-acetylmuramoyl--N-acetylglucosamine-L-ala-D-glu-meso-2-6-diaminopimeloyl-D-ala-D-ala  (cytosol)

6. UDP-N-acetylglucosamine-N-acetylmuramyl-(pentapeptide)pyrophosphoryl-undecaprenol N-acetylglucosamine transferase, EC 2.4.1.227
   UDP-N-acetylglucosamine + MurAc(oyl-L-Ala-D-gamma-Glu-L-Lys-D-Ala-D-Ala)-diphospho- undecaprenol ⇌ UDP + Undecaprenyl-diphospho-N-acetylmuramoyl-(N-acetylglucosamine)-L-alanyl-gamma-D-glutamyl-L-lysyl-D-alanyl-D-alanine  (cytosol)

7. Undecaprenyl-diphospho-N-acetylmuramoyl-(N-acetylglucosamine)-, EC 6.3.1.2
   ATP + NH3 + Undecaprenyl-diphospho-N-acetylmuramoyl-(N-acetylglucosamine)-L-alanyl-gamma-D-glutamyl-L-lysyl-D-alanyl-D-alanine → ADP + Phosphate + H+ + Undecaprenyl-diphospho-N-acetylmuramoyl-(N-acetylglucosamine)-L-alanyl-D-isoglutaminyl-L-lysyl-D-alanyl-D-alanine  (cytosol)

8. Undecaprenyl-diphosphate phosphohydrolase, EC 3.6.1.27
   H2O + Bactoprenyl diphosphate → Phosphate + H+ + Undecaprenylphosphate  (cytosol)

Subsystem: Peptidoglycan biosynthesis